Xylan degradation in Streptomyces himastatinicus ATCC 53653

Class: Glycan degradation. Proteins placed by automatic annotation (unreviewed entries).

Other members. Genes: SSOG_03529 (D9WNB8)
